# Cell cycle organisation > mitosis and meiosis > sister chromatid separation > spindle assembly checkpoint machinery > checkpoint protein (MAD1)

Organism: Daucus carota
Source: MapMan bin assignment (PLAZA 5.0)

Genes assigned to this bin (1):
- DCAR_001725

Identifier: 13.3.4.5.3
Parent bin: Cell cycle organisation > mitosis and meiosis > sister chromatid separation > spindle assembly checkpoint machinery
